UMP biosynthesis via salvage pathway in Neisseria animaloris

Class: Pyrimidine metabolism. Proteins placed by automatic annotation (unreviewed entries).

Sub-pathway: UMP from uracil
Step 1 of 1: uracil phosphoribosyltransferase (EC 2.4.2.9). Genes: upp (NCTC12227_00824, A0A1X3CLF7)
  UMP + diphosphate = 5-phospho-alpha-D-ribose 1-diphosphate + uracil [RHEA:13017]

Sub-pathway: UMP from uridine
Step 1 of 1: uridine/cytidine kinase (EC 2.7.1.48). Genes: udk (NCTC12227_01994, A0A448UE95)
  cytidine + ATP = CMP + ADP + H(+) [RHEA:24674]
  uridine + ATP = UMP + ADP + H(+) [RHEA:16825]
